16S rRNA modification in Flavonifractor plautii YL31

Genome GCF_001688625.2 (Clostridia); 9 of 16 orthologous groups present.

- RsmA, 16S rRNA A1518 and A1519 N6-dimethyltransferase RsmA/KsgA/DIM1 (COG0030; EC 2.1.1.182): A4U99_RS10005 (WP_065534772.1, 286 aa)
  adenosine(1518)/adenosine(1519) in 16S rRNA + 4 S-adenosyl-L-methionine = N(6)-dimethyladenosine(1518)/N(6)-dimethyladenosine(1519) in 16S rRNA + 4 S-adenosyl-L-homocysteine + 4 H(+)
- RsmB, 16S rRNA C967 or C1407 C5-methylase, RsmB/RsmF family (COG0144; EC 2.1.1.176): A4U99_RS09390 (WP_065534711.1, 436 aa)
  cytidine(967) in 16S rRNA + S-adenosyl-L-methionine = 5-methylcytidine(967) in 16S rRNA + S-adenosyl-L-homocysteine + H(+)
- RsmD, 16S rRNA G966 N2-methylase RsmD (COG0742; EC 2.1.1.171): A4U99_RS05620 (WP_009257531.1, 181 aa)
  guanosine(966) in 16S rRNA + S-adenosyl-L-methionine = N(2)-methylguanosine(966) in 16S rRNA + S-adenosyl-L-homocysteine + H(+)
- RsmG, 16S rRNA G527 N7-methylase RsmG (COG0357; EC 2.1.1.170): A4U99_RS00075 (WP_021632581.1, 236 aa)
  guanosine(527) in 16S rRNA + S-adenosyl-L-methionine = N(7)-methylguanosine(527) in 16S rRNA + S-adenosyl-L-homocysteine
- RmsH, 16S rRNA C1402 N4-methylase RsmH (COG0275; EC 2.1.1.199): A4U99_RS05655 (WP_065534315.1, 313 aa)
  cytidine(1402) in 16S rRNA + S-adenosyl-L-methionine = N(4)-methylcytidine(1402) in 16S rRNA + S-adenosyl-L-homocysteine + H(+)
- RsmI, 16S rRNA C1402 (ribose-2'-O) methylase RsmI (COG0313; EC 2.1.1.198): A4U99_RS03575 (WP_065534049.1, 281 aa)
  cytidine(1402) in 16S rRNA + S-adenosyl-L-methionine = 2'-O-methylcytidine(1402) in 16S rRNA + S-adenosyl-L-homocysteine + H(+)
- RimM, 16S rRNA maturation factor RimM (COG0806): A4U99_RS09965 (WP_065534766.1, 166 aa)
- RsuA, 16S rRNA U516 or 23S rRNA U2605 pseudouridylate synthase RsuA (COG1187; EC 5.4.99.19): A4U99_RS09260 (WP_065534699.1, 230 aa), A4U99_RS13215 (WP_065535115.1, 234 aa)
  uridine(516) in 16S rRNA = pseudouridine(516) in 16S rRNA
- YbeY, 16S rRNA maturation RNase YbeY (COG0319): A4U99_RS05570 (WP_065534307.1, 163 aa)
Not found in this genome: RsmC (COG2813), RsmE (COG1385), IMP4 (COG2136), Nop10 (COG2260), Tsr3 (COG2042), GAR1 (COG3277), RlmE (COG0293)
